Ubiquinone biosynthesis in Sphingobium subterraneum

Class: Cofactor biosynthesis. Proteins placed by automatic annotation (unreviewed entries).

Member: 4-hydroxybenzoate polyprenyltransferase (EC 2.5.1.39). Genes: ubiA (FHS92_002516, A0A841J1E7)
  all-trans-octaprenyl diphosphate + 4-hydroxybenzoate = 4-hydroxy-3-(all-trans-octaprenyl)benzoate + diphosphate [RHEA:27782]
Member: 2-methoxy-6-polyprenyl-1,4-benzoquinol methylase (EC 2.1.1.201); demethylmenaquinone methyltransferase (EC 2.1.1.163). Genes: ubiE (FHS92_002057, A0A841J705)
  a 2-methoxy-6-(all-trans-polyprenyl)benzene-1,4-diol + S-adenosyl-L-methionine = a 5-methoxy-2-methyl-3-(all-trans-polyprenyl)benzene-1,4-diol + S-adenosyl-L-homocysteine + H(+) [RHEA:28286]
  a 2-demethylmenaquinol + S-adenosyl-L-methionine = a menaquinol + S-adenosyl-L-homocysteine + H(+) [RHEA:42640]
Member: 3-demethylubiquinol 3-O-methyltransferase (EC 2.1.1.64); 2-polyprenyl-6-hydroxyphenol methylase (EC 2.1.1.222). Genes: ubiG (FHS92_001231, A0A841IYN6)
  a 3-demethylubiquinol + S-adenosyl-L-methionine = a ubiquinol + S-adenosyl-L-homocysteine + H(+) [RHEA:44380]
  a 3-(all-trans-polyprenyl)benzene-1,2-diol + S-adenosyl-L-methionine = a 2-methoxy-6-(all-trans-polyprenyl)phenol + S-adenosyl-L-homocysteine + H(+) [RHEA:31411]
Member: 3-demethoxyubiquinol 3-hydroxylase (EC 1.14.99.60). Genes: coq7 (FHS92_001900, A0A841J7L3)
  a 5-methoxy-2-methyl-3-(all-trans-polyprenyl)benzene-1,4-diol + AH2 + O2 = a 3-demethylubiquinol + A + H2O [RHEA:50908]
Other members. Genes: FHS92_002056 (A0A841J0F6), FHS92_001243 (A0A841J1X2)
